Protein translocation > chloroplast > thylakoid membrane SRP insertion system > cpFtsY component
Arabidopsis thaliana, MapMan bin assignment (Mercator4 X4, Ensembl Plants 39)

Identifier: 23.1.7.1
Parent bin: Protein translocation > chloroplast > thylakoid membrane SRP insertion system

Genes assigned to this bin (1):
- CPFTSY (signal recognition particle receptor protein, chloroplast (FTSY))
